Organism: Sulfurifustis variabilis skN76, genome GCF_002355415.1 (Gammaproteobacteria); 22 of 27 orthologous groups of one pathway present.

- FimT, Type IV pilus assembly protein FimT or FimU (COG4970): SVA_RS05495 (WP_096459962.1, 225 aa), SVA_RS08200 (WP_169924025.1, 183 aa)
- GspC, Type II secretion system/type IV pili GspC/PulC/PilP protein, contains PDZ domain (COG3031): SVA_RS08025 (WP_169924021.1, 303 aa)
- GspD, Type II/type III secretion systems/type IV pilus secretin GspD/PulD/PilQ/YscC/InvG/EscC/HrcC,GspD/ SctC family (COG1450): SVA_RS02150 (WP_096458150.1, 565 aa), SVA_RS08020 (WP_096460739.1, 735 aa), SVA_RS11125 (WP_096461290.1, 282 aa), SVA_RS17295 (WP_096462394.1, 738 aa)
- GspE, Type II secretion system/type IV pilus assembly ATPase GspE/PulE/PilB (COG2804): SVA_RS02090 (WP_096458114.1, 573 aa), SVA_RS03485 (WP_096458873.1, 572 aa), SVA_RS08015 (WP_096460738.1, 503 aa), SVA_RS17340 (WP_096462402.1, 580 aa)
- GspF, Type II secretion system/type IV pilus membrane platform protein GspF/PulF/PilC (COG1459): SVA_RS02095 (WP_096458117.1, 410 aa), SVA_RS03480 (WP_096458870.1, 408 aa), SVA_RS08010 (WP_096460737.1, 407 aa), SVA_RS17335 (WP_096462401.1, 406 aa)
- GspL, Type II secretion system/type IV pilus alignment protein GspL/PulL/PilM (COG4972): SVA_RS00245 (WP_096457107.1, 359 aa), SVA_RS02130 (WP_096458138.1, 313 aa), SVA_RS19600 (WP_148665541.1, 370 aa)
- GspM, Type II secretion system/type IV pilus alignment protein GspM/PulM/PilN (COG3166): SVA_RS00250 (WP_096457110.1, 190 aa), SVA_RS02135 (WP_096458141.1, 218 aa)
- GspN, Type II secretion system protein GspN/PulN (COG6001): SVA_RS07970 (WP_096460729.1, 263 aa)
- GspO, Type II secretion system/type IV prepilin peptidase GspO/PulO/PilD (COG1989): SVA_RS03475 (WP_096458867.1, 285 aa)
- GspO, Type II secretion system/type IV prepilin peptidase GspO/PulO/PilD (COG2165): SVA_RS02120 (WP_096458132.1, 184 aa), SVA_RS08000 (WP_169924020.1, 165 aa), SVA_RS08005 (WP_231971902.1, 142 aa), SVA_RS17315 (WP_096462397.1, 217 aa), SVA_RS17330 (WP_096462400.1, 149 aa), SVA_RS20265 (WP_096458123.1, 123 aa)
- ComE, Type II secretion system/DNA uptake membrane channel ComE/HofQ (COG4796): SVA_RS00265 (WP_096457119.1, 839 aa)
- PulJ, Type II secretion system protein PulJ/XcpW (COG4795): SVA_RS07990 (WP_096460733.1, 217 aa)
- PilO, Type II secretion system/type IV pilus alignment protein PilO (COG3167): SVA_RS00255 (WP_096457113.1, 215 aa)
- FimV, Type IV pilus assembly protein FimV (COG3170): SVA_RS06275 (WP_169923988.1, 987 aa), SVA_RS09880 (WP_197703154.1, 2916 aa)
- PilE, Type IV pilus minor pilin/pseudopilin PilE (COG4968): SVA_RS05380 (WP_096459901.1, 154 aa), SVA_RS05470 (WP_096459947.1, 158 aa)
- PilF, Type IV pilus assembly pilotin PilF, contains TPR repeats (COG3063): SVA_RS02800 (WP_096458501.1, 580 aa), SVA_RS03875 (WP_096459081.1, 268 aa), SVA_RS07730 (WP_096460687.1, 254 aa), SVA_RS09740 (WP_096461038.1, 211 aa)
- PilJ, PilJ domain of type IV pilus chemoreceptor PilJ (COG6004): SVA_RS17155 (WP_148665534.1, 704 aa)
- PilT, Type IV pilus retraction ATPase PilT/PilU (COG2805): SVA_RS14650 (WP_096461926.1, 382 aa), SVA_RS17370 (WP_096462408.1, 364 aa)
- PilV, Type IV pilus minor pilin/pseudopilin PilV (COG4967): SVA_RS02115 (WP_096458129.1, 129 aa), SVA_RS05490 (WP_096459959.1, 157 aa)
- PilW, Type IV pilus minor pilin/pseudopilin PilW (COG4966): SVA_RS05485 (WP_169923979.1, 369 aa)
- PilX, Type IV pilus assembly protein PilX (COG4726): SVA_RS05480 (WP_096459953.1, 169 aa)
- PilY1, Type IV pilus tip-associated adhesin PilY1 (COG3419): SVA_RS05475 (WP_096459950.1, 1270 aa)
Not found in this genome: EpsS (COG6003), GspS (COG6002), PilA (COG4969), PilX2 (COG6006), PilY2 (COG6005)

Pathway or system: Type II secretion/Type IV pili.
